Organism: Magnolia biondii
Source: MapMan bin assignment (PLAZA 5.0)

Genes assigned to this bin (1):
- MBI06_g29324_MAGBIO

MapMan bin: DNA damage response > base excision repair (BER) > DNA phosphatase (ZDP)
Identifier: 14.5.6
Parent bin: DNA damage response > base excision repair (BER)
